A KEGG organism pathway
Organism: Desulfotalea psychrophila (Prokaryotes > Bacteria > Thermodesulfobacteriota > Desulfotalea)
Derived from the reference map by orthology, which does not show that the pathway is active here.

Reaction sequence 1
1. Malonyl-[acyl-carrier protein] => Malonyl-[acp] methyl ester. S-Adenosyl-L-methionine + Malonyl-[acyl-carrier protein] <=> S-Adenosyl-L-homocysteine + Malonyl-[acp] methyl ester (R09543, EC 2.1.1.197). Catalysed by malonyl-CoA O-methyltransferase: DP2545.
2. Malonyl-[acp] methyl ester => 3-Ketoglutaryl-[acp] methyl ester. Malonyl-[acp] methyl ester + Malonyl-[acyl-carrier protein] <=> 3-Ketoglutaryl-[acp] methyl ester + CO2 + Acyl-carrier protein (R10115, EC 2.3.1.179, 2.3.1.41). Catalysed by 3-oxoacyl-[acyl-carrier-protein] synthase I: DP1840, DP1849; 3-oxoacyl-[acyl-carrier-protein] synthase II: DP1859, DP2403, DP2788.
3. 3-Ketoglutaryl-[acp] methyl ester => 3-Hydroxyglutaryl-[acp] methyl ester. 3-Ketoglutaryl-[acp] methyl ester + NADPH + H+ <=> 3-Hydroxyglutaryl-[acp] methyl ester + NADP+ (R10116, EC 1.1.1.100). Catalysed by 3-oxoacyl-[acyl-carrier protein] reductase: DP1847, DP2407, DP2495, DP2790.
4. 3-Hydroxyglutaryl-[acp] methyl ester => Enoylglutaryl-[acp] methyl ester. 3-Hydroxyglutaryl-[acp] methyl ester <=> Enoylglutaryl-[acp] methyl ester + H2O (R10117, EC 4.2.1.59). Catalysed by 3-hydroxyacyl-[acyl-carrier-protein] dehydratase: DP2408, DP2944.
5. Enoylglutaryl-[acp] methyl ester => Glutaryl-[acp] methyl ester. Enoylglutaryl-[acp] methyl ester + NADPH + H+ <=> Glutaryl-[acp] methyl ester + NADP+ (R10118, EC 1.3.1.10). Catalysed by enoyl-[acyl-carrier protein] reductase I: DP0923, DP1027.
6. Glutaryl-[acp] methyl ester => 3-Ketopimeloyl-[acp] methyl ester. Glutaryl-[acp] methyl ester + Malonyl-[acyl-carrier protein] <=> 3-Ketopimeloyl-[acp] methyl ester + CO2 + Acyl-carrier protein (R10119, EC 2.3.1.179, 2.3.1.41). Catalysed by 3-oxoacyl-[acyl-carrier-protein] synthase I: DP1840, DP1849; 3-oxoacyl-[acyl-carrier-protein] synthase II: DP1859, DP2403, DP2788.
7. 3-Ketopimeloyl-[acp] methyl ester => 3-Hydroxypimeloyl-[acp] methyl ester. 3-Ketopimeloyl-[acp] methyl ester + NADPH + H+ <=> 3-Hydroxypimeloyl-[acp] methyl ester + NADP+ (R10120, EC 1.1.1.100). Catalysed by 3-oxoacyl-[acyl-carrier protein] reductase: DP1847, DP2407, DP2495, DP2790.
8. 3-Hydroxypimeloyl-[acp] methyl ester => Enoylpimeloyl-[acp] methyl ester. 3-Hydroxypimeloyl-[acp] methyl ester <=> Enoylpimeloyl-[acp] methyl ester + H2O (R10121, EC 4.2.1.59). Catalysed by 3-hydroxyacyl-[acyl-carrier-protein] dehydratase: DP2408, DP2944.
9. Enoylpimeloyl-[acp] methyl ester => Pimeloyl-[acyl-carrier protein] methyl ester. Enoylpimeloyl-[acp] methyl ester + NADPH + H+ <=> Pimeloyl-[acyl-carrier protein] methyl ester + NADP+ (R10122, EC 1.3.1.10). Catalysed by enoyl-[acyl-carrier protein] reductase I: DP0923, DP1027.
10. Pimeloyl-[acyl-carrier protein] methyl ester => Pimeloyl-[acyl-carrier protein]. Pimeloyl-[acyl-carrier protein] methyl ester + H2O <=> Pimeloyl-[acyl-carrier protein] + Methanol (R09725, EC 3.1.1.85). Catalysed by pimeloyl-[acyl-carrier protein] methyl ester esterase: DP2546.

Reaction sequence 2
1. Pimeloyl-[acyl-carrier protein] => 8-Amino-7-oxononanoate. Pimeloyl-[acyl-carrier protein] + L-Alanine <=> 8-Amino-7-oxononanoate + Acyl-carrier protein + CO2 (R10124, EC 2.3.1.47). Catalysed by 8-amino-7-oxononanoate synthase: DP2547.
2. New starting compound: Pimeloyl-CoA => 8-Amino-7-oxononanoate. Pimeloyl-CoA + L-Alanine <=> 8-Amino-7-oxononanoate + CoA + CO2 (R03210, EC 2.3.1.47). Catalysed by 8-amino-7-oxononanoate synthase: DP2547.
3. 8-Amino-7-oxononanoate => 7,8-Diaminononanoate. S-Adenosyl-L-methionine + 8-Amino-7-oxononanoate <=> S-Adenosyl-4-methylthio-2-oxobutanoate + 7,8-Diaminononanoate (R03231, EC 2.6.1.62). Catalysed by adenosylmethionine---8-amino-7-oxononanoate aminotransferase: DP2548.
4. 7,8-Diaminononanoate => Dethiobiotin. ATP + 7,8-Diaminononanoate + CO2 <=> ADP + Orthophosphate + Dethiobiotin (R03182, EC 6.3.3.3). Catalysed by dethiobiotin synthetase: DP2544.
5. Dethiobiotin => Biotin. Dethiobiotin + Sulfur donor + 2 S-Adenosyl-L-methionine + 2 e- + 2 H+ <=> Biotin + 2 L-Methionine + 2 5'-Deoxyadenosine (R01078, EC 2.8.1.6). Catalysed by biotin synthase: DP0475, DP2376, DP2549.

Further reactions
* 8-Amino-7-(carboxyamino)nonanoate => Dethiobiotin. 8-Amino-7-(carboxyamino)nonanoate + ATP <=> Dethiobiotin + ADP + Orthophosphate (R12934, EC 6.3.3.3). Catalysed by dethiobiotin synthetase: DP2544.
* Biotin => Biotinyl-5'-AMP. ATP + Biotin <=> Diphosphate + Biotinyl-5'-AMP (R01074, EC 6.3.4.15). Catalysed by BirA family transcriptional regulator, biotin operon repressor / biotin---[acetyl-CoA-carboxylase] ligase: DP0800, DP3086.
* Biotinyl-5'-AMP => Holo-[carboxylase]. Biotinyl-5'-AMP + Apo-[carboxylase] <=> AMP + Holo-[carboxylase] (R05145, EC 6.3.4.15). Catalysed by BirA family transcriptional regulator, biotin operon repressor / biotin---[acetyl-CoA-carboxylase] ligase: DP0800, DP3086.

Name of this pathway: Biotin metabolism - Desulfotalea psychrophila
KEGG pathway dps00780
Class: Metabolism > Metabolism of cofactors and vitamins

Biotin (vitamin H or vitamin B7) is the essential cofactor of biotin-dependent carboxylases, such as pyruvate carboxylase and acetyl-CoA carboxylase. Mammals cannot synthesize biotin, while in bacteria, fungi, and plants it is synthesized from pimelate thioester through different pathways. In E. coli and many organisms, pimelate thioester is derived from malonyl-ACP. The pathway starts with the methylation to malonyl-ACP methyl ester, followed by the fatty acid chain elongation cycle to form pimeloyl-ACP methyl ester, which is then demethylated to form pimeloyl-ACP. Pimeloyl-ACP is converted to biotin through the final four steps in the biotin bicyclic ring assembly, which are conserved among biotin-producing organisms. In B. subtilis, biotin is derived from pimeloyl-ACP formed by oxidative cleavage of long-chain acyl-ACPs. Some bacteria synthesize biotin from pimeloyl-CoA derived from pimelate. Biotin is covalently attached to biotin-dependent carboxylase by biotin protein ligase, also known as holocarboxylase synthase in mammals, to form an active holocarboxylase. After degradation of the biotinylated carboxylase into biocytin, it is further degraded by biotinidase to release free biotin, which is recycled in holocarboxylase synthesis. Biotin is catabolized by beta-oxidation of the valeric acid side chain or oxidation of sulfur in the heterocyclic ring.

Modules complete in this genome
* Biotin biosynthesis, pimeloyl-ACP/CoA => biotin (M00123)
* Pimeloyl-ACP biosynthesis, BioC-BioH pathway, malonyl-ACP => pimeloyl-ACP (M00572)
